Pentose phosphate pathway in Streptomyces griseoluteus

Class: Carbohydrate degradation. Proteins placed by automatic annotation (unreviewed entries).

Sub-pathway: D-glyceraldehyde 3-phosphate and beta-D-fructose 6-phosphate from D-ribose 5-phosphate and D-xylulose 5-phosphate (non-oxidative stage)
Step 2 of 3: transaldolase (EC 2.2.1.2). Genes: tal (E5082_26810, A0A4Z1D560), tal (E5082_08120, A0A4Z1DND3)
  D-sedoheptulose 7-phosphate + D-glyceraldehyde 3-phosphate = D-erythrose 4-phosphate + beta-D-fructose 6-phosphate [RHEA:17053]

Sub-pathway: D-ribulose 5-phosphate from D-glucose 6-phosphate (oxidative stage)
Step 1 of 3: glucose-6-phosphate dehydrogenase (NADP(+)) (EC 1.1.1.49); glucose-6-phosphate dehydrogenase [NAD(P)(+)] (EC 1.1.1.363). Genes: zwf (E5082_26805, A0A4Z1D5S4), zwf (E5082_24245, A0A4Z1D7N5), zwf (E5082_08115, A0A4Z1DRD3)
  D-glucose 6-phosphate + NADP(+) = 6-phospho-D-glucono-1,5-lactone + NADPH + H(+) [RHEA:15841]
Step 2 of 3: 6-phosphogluconolactonase (EC 3.1.1.31). Genes: pgl (E5082_08105, A0A4Z1DMK0)
  6-phospho-D-glucono-1,5-lactone + H2O = 6-phospho-D-gluconate + H(+) [RHEA:12556]
Step 3 of 3: phosphogluconate dehydrogenase (NADP(+)-dependent, decarboxylating) (EC 1.1.1.44). Genes: gndA (E5082_22185, A0A4Z1DBL0)
  6-phospho-D-gluconate + NADP(+) = D-ribulose 5-phosphate + CO2 + NADPH [RHEA:10116]
